# Prostate cancer - Physeter macrocephalus (sperm whale)
KEGG pathway pcad05215
Organism: Physeter macrocephalus (sperm whale) (Eukaryotes > Animals > Mammals > Artiodactyla)
Projected from a reference pathway through KEGG orthologs, so not all of it need apply to this organism.
Class: Human Diseases > Cancer: specific types

## Interactions and regulation (reference wiring, genes placed by orthology)
  Key: -> activation, -| inhibition, => induced expression, =| repressed expression, --- binding, -+- dissociation, ..> indirect effect, -/- lost interaction, ... state change.
  GSTP1/102973461 [GSTP] -/- 2-Amino-1-methyl-6-phenylimidazo[4,5-b]pyridine
  CDKN1B -/- the complex of CDK2 + CCNE1/CCNE2
  the complex of CDK2 + CCNE1/CCNE2 phosphorylates RB1
  PTEN -/- Phosphatidylinositol-3,4,5-trisphosphate
  NKX3-1 -/- AKT3/AKT1/102990087 [AKT]
  AKT3/AKT1/102990087 [AKT] -> MDM2; CHUK group (CHUK, IKBKB, IKBKG, 114485485 [IKBKG]); MTOR (phosphorylation)
  AKT3/AKT1/102990087 [AKT] -| CASP9; BAD; FOXO1; CDKN1A; CDKN1B; GSK3B (phosphorylation)
  CHUK group phosphorylates NFKBIA
  MDM2 -| TP53
  GSK3B -| ATF4 group (ATF4, CREB1, CREB5, CREB3L2, CREB3L4, CREB3L1, CREB3L3, CREB3); CTNNB1 (phosphorylation)
  ATF4 group -| EP300/CREBBP/114485354 [EP300]
  EP300/CREBBP/114485354 [EP300] -/- TP53
  CTNNB1 -| EP300/CREBBP/114485354 [EP300]
  CTNNB1 -> TCF7 group (TCF7, TCF7L1, TCF7L2, LEF1)
  TCF7 group => CCND1
  E2F1/E2F3/102996979 [transcription factor E2F2] -+- RB1
  EGF group (EGF, PDGFA, PDGFB, INS, PDGFD, PDGFC, IGF1, TGFA) -> EGFR group (EGFR, FGFR1, PDGFRA, ERBB2, INSRR, IGF1R, PDGFRB, FGFR2)
  EGFR group -> PIK3CB group (PIK3CB, PIK3CD, PIK3CA, PIK3R3, PIK3R1, PIK3R2); 114483947 [GRB2]
  PIK3CB group -> PDPK1; AKT3/AKT1/102990087 [AKT] via Phosphatidylinositol-3,4,5-trisphosphate
  PDPK1 -> AKT3/AKT1/102990087 [AKT] (phosphorylation)
  114483947 [GRB2] -> SOS2/SOS1/102981677 [SOS]
  SOS2/SOS1/102981677 [SOS] -> HRAS group (HRAS, KRAS, NRAS, 102992439 [NRAS])
  HRAS group -> BRAF/RAF1/ARAF
  BRAF/RAF1/ARAF -> MAP2K1/MAP2K2 (phosphorylation)
  MAP2K1/MAP2K2 -> MAPK1/MAPK3 (phosphorylation)
  MAPK1/MAPK3 ..> 102979424 [AR]
  NFKB1/RELA -+- NFKBIA
  NFKB1/RELA => BCL2
  Dihydrotestosterone -> the complex of 102979424 [AR] + HSP90AB1 group (HSP90AB1, HSP90AA1, HSP90B1, 102978403 [HSP90A], 102980083 [HSP90A])
  the complex of 102979424 [AR] + HSP90AB1 group -> 102979424 [AR]
  Testosterone -> the complex of 102979424 [AR] + HSP90AB1 group
  Progesterone/Flutamide/Estradiol-17beta -> the complex of 102979424 [AR] + HSP90AB1 group

## Genes
  PIK3CB (102977108): phosphatidylinositol 4,5-bisphosphate 3-kinase catalytic subunit beta isoform [K00922; EC 2.7.1.153]
  PIK3CD (102978952): phosphatidylinositol 4,5-bisphosphate 3-kinase catalytic subunit delta isoform [K00922; EC 2.7.1.153]
  PIK3CA (102986098): phosphatidylinositol 4,5-bisphosphate 3-kinase catalytic subunit alpha isoform [K00922; EC 2.7.1.153]
  PTEN (102984551): phosphatidylinositol 3,4,5-trisphosphate 3-phosphatase and dual-specificity protein phosphatase PTEN isoform X2 [K01110; EC 3.1.3.16, 3.1.3.48, 3.1.3.67]
  PLAT (102976916): tissue-type plasminogen activator isoform X1 [K01343; EC 3.4.21.68]
  PLAU (102994257): urokinase-type plasminogen activator isoform X1 [K01348; EC 3.4.21.73]
  102983506: stromelysin-1 [K01394; EC 3.4.24.17]
  MMP9 (102977941): matrix metalloproteinase-9 [K01403; EC 3.4.24.35]
  CTNNB1 (102987227): catenin beta-1 [K02105]
  BAD (102974655): bcl2-associated agonist of cell death [K02158]
  BCL2 (102987942): apoptosis regulator Bcl-2 isoform X1 [K02161]
  CDK2 (102995000): cyclin-dependent kinase 2 isoform X1 [K02206; EC 2.7.11.22]
  NFKB1 (102981135): nuclear factor NF-kappa-B p105 subunit isoform X1 [K02580]
  TCF7 (102992878): transcription factor 7 isoform X7 [K02620]
  PIK3R3 (102975555): phosphatidylinositol 3-kinase regulatory subunit gamma [K02649]
  PIK3R1 (102991192): phosphatidylinositol 3-kinase regulatory subunit alpha isoform X2 [K02649]
  PIK3R2 (102991779): phosphatidylinositol 3-kinase regulatory subunit beta [K02649]
  HRAS (102994715): GTPase HRas isoform X2 [K02833]
  GSK3B (102978702): glycogen synthase kinase-3 beta isoform X1 [K03083; EC 2.7.11.26]
  SOS2 (102978925): LOW QUALITY PROTEIN: son of sevenless homolog 2 [K03099]
  102981677: son of sevenless [K03099]
  SOS1 (102991639): son of sevenless homolog 1 isoform X1 [K03099]
  102978403: LOW QUALITY PROTEIN: heat shock protein HSP 90-beta-like [K04079]
  102980083: LOW QUALITY PROTEIN: heat shock protein HSP 90-alpha-like [K04079]
  HSP90AB1 (102985047): heat shock protein HSP 90-beta [K04079]
  HSP90AA1 (102988570): heat shock protein HSP 90-alpha [K04079]
  EGF (102977431): pro-epidermal growth factor isoform X1 [K04357]
  PDGFA (102989848): platelet-derived growth factor subunit A [K04359]
  EGFR (102975467): epidermal growth factor receptor isoform X1 [K04361; EC 2.7.10.1]
  FGFR1 (102989551): fibroblast growth factor receptor 1 isoform X1 [K04362; EC 2.7.10.1]
  PDGFRA (102994349): platelet-derived growth factor receptor alpha [K04363; EC 2.7.10.1]
  114483947: growth factor receptor-bound protein 2 [K04364]
  BRAF (102986916): serine/threonine-protein kinase B-raf isoform X3 [K04365; EC 2.7.11.1]
  RAF1 (102987866): RAF proto-oncogene serine/threonine-protein kinase isoform X2 [K04366; EC 2.7.11.1]
  MAP2K1 (102992191): dual specificity mitogen-activated protein kinase kinase 1 [K04368; EC 2.7.12.2]
  MAP2K2 (102994150): dual specificity mitogen-activated protein kinase kinase 2 [K04369; EC 2.7.12.2]
  MAPK1 (102984305): mitogen-activated protein kinase 1 [K04371; EC 2.7.11.24]
  MAPK3 (102989074): mitogen-activated protein kinase 3 [K04371; EC 2.7.11.24]
  ATF4 (102984157): cyclic AMP-dependent transcription factor ATF-4 [K04374]
  IL1R2 (102973842): interleukin-1 receptor type 2 [K04387]
  CASP9 (102989458): caspase-9 isoform X1 [K04399; EC 3.4.22.62]
  TP53 (102985658): cellular tumor antigen p53 [K04451]
  AKT3 (102976971): RAC-gamma serine/threonine-protein kinase isoform X3 [K04456; EC 2.7.11.1]
  AKT1 (102981524): RAC-alpha serine/threonine-protein kinase isoform X1 [K04456; EC 2.7.11.1]
  102990087: RAC-beta serine/threonine-protein kinase [K04456; EC 2.7.11.1]
  CHUK (102977668): inhibitor of nuclear factor kappa-B kinase subunit alpha isoform X2 [K04467; EC 2.7.11.10]
  TCF7L1 (102974053): transcription factor 7-like 1 [K04490]
  TCF7L2 (102987858): transcription factor 7-like 2 isoform X1 [K04491]
  LEF1 (102996605): lymphoid enhancer-binding factor 1 isoform X1 [K04492]
  EP300 (102983478): histone acetyltransferase p300 isoform X1 [K04498; EC 2.3.1.48]
  CREBBP (102991594): CREB-binding protein [K04498; EC 2.3.1.48]
  114485354: CREB-binding protein [K04498; EC 2.3.1.48]
  CCND1 (102996914): G1/S-specific cyclin-D1 [K04503]
  INS (112062628): insulin [K04526]
  GRM1 (102978027): metabotropic glutamate receptor 1 isoform X1 [K04603]
  GRM5 (102993906): metabotropic glutamate receptor 5 isoform X1 [K04604]
  NFKBIA (102973672): NF-kappa-B inhibitor alpha [K04734]
  RELA (102974198): transcription factor p65 isoform X1 [K04735]
  ERBB2 (102990192): receptor tyrosine-protein kinase erbB-2 isoform X1 [K05083; EC 2.7.10.1]
  INSRR (102990001): insulin receptor-related protein [K05086; EC 2.7.10.1]
  IGF1R (102977826): insulin-like growth factor 1 receptor isoform X3 [K05087; EC 2.7.10.1]
  PDGFRB (102995915): platelet-derived growth factor receptor beta isoform X1 [K05089; EC 2.7.10.1]
  FGFR2 (102982044): fibroblast growth factor receptor 2 isoform X3 [K05093; EC 2.7.10.1]
  PDGFD (102985889): platelet-derived growth factor D isoform X1 [K05450]
  PDGFC (102995661): platelet-derived growth factor C isoform X1 [K05450]
  IGF1 (102990550): insulin-like growth factor I isoform X1 [K05459]
  CREB1 (102989082): cyclic AMP-responsive element-binding protein 1 isoform X1 [K05870]
  PDPK1 (102977392): 3-phosphoinositide-dependent protein kinase 1 isoform X1 [K06276; EC 2.7.11.1]
  RB1 (102995201): retinoblastoma-associated protein [K06618]
  E2F3 (102976146): transcription factor E2F3 isoform X1 [K06620]
  CDKN1B (102981902): cyclin-dependent kinase inhibitor 1B [K06624]
  CDKN1A (102995437): cyclin-dependent kinase inhibitor 1 [K06625]
  CCNE1 (102980091): G1/S-specific cyclin-E1 [K06626]
  CCNE2 (102988829): G1/S-specific cyclin-E2 isoform X1 [K06626]
  MDM2 (102980125): E3 ubiquitin-protein ligase Mdm2 isoform X1 [K06643; EC 2.3.2.27]
  FOXO1 (102980680): forkhead box protein O1 [K07201]
  MTOR (102991493): serine/threonine-protein kinase mTOR isoform X2 [K07203; EC 2.7.11.1]
  IKBKB (102976706): inhibitor of nuclear factor kappa-B kinase subunit beta [K07209; EC 2.7.11.10]
  IKBKG (102980964): NF-kappa-B essential modulator [K07210]
  114485485: NF-kappa-B essential modulator-like isoform X1 [K07210]
  KRAS (102977125): GTPase KRas isoform X1 [K07827]
  NRAS (102982641): LOW QUALITY PROTEIN: GTPase NRas [K07828]
  102992439: LOW QUALITY PROTEIN: GTPase NRas-like [K07828]
  102979424: androgen receptor [K08557]
  TGFA (102973542): protransforming growth factor alpha isoform X4 [K08774]
  ARAF (102974274): serine/threonine-protein kinase A-Raf isoform X1 [K08845; EC 2.7.11.1]
  CREB5 (102985635): cyclic AMP-responsive element-binding protein 5 isoform X3 [K09047]
  CREB3L2 (102975387): cyclic AMP-responsive element-binding protein 3-like protein 2 isoform X1 [K09048]
  CREB3L4 (102986078): cyclic AMP-responsive element-binding protein 3-like protein 4 isoform X3 [K09048]
  CREB3L1 (102987194): cyclic AMP-responsive element-binding protein 3-like protein 1 [K09048]
  CREB3L3 (102994621): cyclic AMP-responsive element-binding protein 3-like protein 3 isoform X2 [K09048]
  CREB3 (129391322): cyclic AMP-responsive element-binding protein 3 [K09048]
  ZEB1 (102985960): zinc finger E-box-binding homeobox 1 isoform X2 [K09299]
  NKX3-1 (102985475): homeobox protein Nkx-3.1 [K09348]
  102996979: transcription factor E2F2 [K09389]
  ERG (102989005): transcriptional regulator ERG isoform X1 [K09435]
  HSP90B1 (102990733): endoplasmin [K09487]
  TMPRSS2 (102982385): transmembrane protease serine 2 [K09633; EC 3.4.21.122]
  SRD5A2 (102974072): 3-oxo-5-alpha-steroid 4-dehydrogenase 2 [K12344; EC 1.3.1.22]
  102995560: folate receptor alpha isoform X1 [K13649]
  FOLR1 (102995829): folate receptor alpha [K13649]
  FOLR2 (102996106): folate receptor beta [K13649]
  FOLH1 (102979651): glutamate carboxypeptidase 2 isoform X1 [K14592; EC 3.4.17.21]
  SLC19A1 (102978369): reduced folate transporter isoform X1 [K14609]
  SLC46A1 (102986690): proton-coupled folate transporter [K14613]
  ETV5 (102994829): ETS translocation variant 5 [K15593]
  SPINT1 (102991946): kunitz-type protease inhibitor 1 isoform X1 [K15619]
  PDGFB (102982885): platelet-derived growth factor subunit B isoform X1 [K17386]
  E2F1 (102993481): transcription factor E2F1 [K17454]
  102973461: glutathione S-transferase P [K23790; EC 2.5.1.18]
  GSTP1 (102980638): glutathione S-transferase P [K23790; EC 2.5.1.18]
